Tetrahydrobiopterin biosynthesis in Enhydra lutris kenyoni

Class: Cofactor biosynthesis. Proteins placed by automatic annotation (unreviewed entries).

Sub-pathway: tetrahydrobiopterin from 7,8-dihydroneopterin triphosphate
Step 1 of 3: 6-pyruvoyltetrahydropterin synthase (EC 4.2.3.12). Genes: LOC111153903 (A0A2Y9K6D1)
  7,8-dihydroneopterin 3'-triphosphate = 6-pyruvoyl-5,6,7,8-tetrahydropterin + triphosphate + H(+) [RHEA:22048]
